MapMan bin: Amino acid metabolism > amino acid racemization > PLP-independent amino acid racemase
Species: Spirodela polyrhiza
Database: MapMan bin assignment (MapMan store resource 545)
Identifier: 4.7.2
Parent bin: Amino acid metabolism > amino acid racemization

Genes assigned to this bin (2):
- spipo0g0103800
- spipo0g0164800
